Urate degradation in Suricata suricatta

Class: Purine metabolism. Proteins placed by automatic annotation (unreviewed entries).

Sub-pathway: (S)-allantoin from urate
Step 1 of 3: factor independent urate hydroxylase (EC 1.7.3.3). Genes: LOC115297650 (A0A673TVE8)
  urate + O2 + H2O = 5-hydroxyisourate + H2O2 [RHEA:21368]
